Histidine metabolism in Pyramidobacter piscolens W5455
Subsystem of AGORA2 Pyramidobacter piscolens W5455, a genome-scale metabolic model of Pyramidobacter piscolens W5455, version 2.01. It holds 15 reactions and 17 genes.
Reactions are grouped by the subsystem they have in other AGORA2 strains.

- ATP + 5-Phospho-alpha-D-ribose 1-diphosphate => Diphosphate + 1-(5-Phosphoribosyl)-ATP in the cytoplasm. ATP phosphoribosyltransferase (EC 2.4.2.17), encoded by 352165.3.2207_2.peg or 352165.3.2208_1.peg.
- H2O + 1-(5-Phosphoribosyl)-ATP => H+ + Diphosphate + 1-(5-Phosphoribosyl)-AMP in the cytoplasm. phosphoribosyl-ATP pyrophosphatase (EC 3.6.1.31), encoded by 352165.3.2215_5_4.peg.
- H2O + 1-(5-Phosphoribosyl)-AMP => 1-(5-Phosphoribosyl)-5-[(5-phosphoribosylamino)methylideneamino]imidazole-4-carboxamide in the cytoplasm. phosphoribosyl-AMP cyclohydrolase (EC 3.5.4.19), encoded by 352165.3.2215_5_4.peg.
- 1-(5-Phosphoribosyl)-5-[(5-phosphoribosylamino)methylideneamino]imidazole-4-carboxamide <=> 5-[(5-phospho-1-deoxyribulos-1-ylamino)methylideneamino]-1-(5-phosphoribosyl)imidazole-4-carboxamide in the cytoplasm. 1-(5-phosphoribosyl)-5-[(5-phosphoribosylamino)methylideneamino)imidazole-4-carboxamide isomerase (EC 5.3.1.16), encoded by 352165.3.2213_6.peg.
- L-glutamine + 5-[(5-phospho-1-deoxyribulos-1-ylamino)methylideneamino]-1-(5-phosphoribosyl)imidazole-4-carboxamide => 5-Amino-1-(5-Phospho-D-ribosyl)imidazole-4-carboxamide + D-erythro-1-(Imidazol-4-yl)glycerol 3-phosphate + L-glutamate + H+ in the cytoplasm. Imidazole-glycerol-3-phosphate synthase (EC 2.4.2.-), encoded by 352165.3.2212_7.peg.
- D-erythro-1-(Imidazol-4-yl)glycerol 3-phosphate => H2O + 3-(Imidazol-4-yl)-2-oxopropyl phosphate in the cytoplasm. imidazoleglycerol-phosphate dehydratase (EC 4.2.1.19), encoded by 352165.3.2211_8.peg.
- 2-Oxoglutarate + L-Histidinol phosphate <=> L-glutamate + 3-(Imidazol-4-yl)-2-oxopropyl phosphate in the cytoplasm. Histidinol-phosphate aminotransferase (EC 2.6.1.9), encoded by 352165.3.1615_9.peg or 352165.3.2210_9.peg.
- H2O + L-Histidinol phosphate => L-Histidinol + phosphate in the cytoplasm. histidinol-phosphatase (EC 3.1.3.15), encoded by 352165.3.2216_11.peg or 352165.3.625_11.peg or 352165.3.745.peg.
- H2O + L-Histidinol + 2 NAD+ => 3 H+ + L-histidine + 2 NADH in the cytoplasm. histidinol dehydrogenase (EC 1.1.1.23), encoded by 352165.3.2209_15.peg.
- L-histidine => Ammonium + Urocanate in the cytoplasm. Histidase (EC 4.3.1.3), encoded by g.1034.peg.707.
- H2O + Urocanate => 4-Imidazolone-5-propanoate in the cytoplasm. Urocanase (EC 4.2.1.49), encoded by g.1034.peg.806.
- 4-Imidazolone-5-propanoate + H2O => N-Formimidoyl-L-glutamate + H+ in the cytoplasm. Imidazolonepropionase (EC 3.5.2.7), encoded by g.1034.peg.267.
- N-Formimidoyl-L-glutamate + H2O + H+ => Formamide + L-glutamate in the cytoplasm. formimidoylglutamase (EC 3.5.3.8), encoded by g.1034.peg.458.
- L-Histidinol + NAD+ <=> H+ + L-Histidinal + NADH in the cytoplasm. L-histidinol:NAD+ oxidoreductase, encoded by g.1034.peg.1322 or g.1034.peg.1322.
- H2O + L-Histidinal + NAD+ => 2 H+ + L-histidine + NADH in the cytoplasm. L-histidinal:NAD+ oxidoreductase, encoded by g.1034.peg.1322 or g.1034.peg.1322.